ORUFI12G04170 targets
Oryza rufipogon, PlantRegMap

Method: promoter scan with the factor's binding motif, no further support

Genes with the motif in their promoter (568):
EPlORUG00000001109, EPlORUG00000002309, EPlORUG00000002355, EPlORUG00000002365, EPlORUG00000002769, EPlORUG00000002773, EPlORUG00000002877, EPlORUG00000002906, EPlORUG00000003211, ORUFI01G02090, ORUFI01G02600, ORUFI01G05160, ORUFI01G05850, ORUFI01G05860, ORUFI01G06580, ORUFI01G06590, ORUFI01G06970, ORUFI01G07200, ORUFI01G07300, ORUFI01G07370, ORUFI01G07460, ORUFI01G08130, ORUFI01G08140, ORUFI01G09340, ORUFI01G09490,
ORUFI01G09840, ORUFI01G10040, ORUFI01G12390, ORUFI01G12490, ORUFI01G12740, ORUFI01G12930, ORUFI01G13960, ORUFI01G14750, ORUFI01G15890, ORUFI01G18690, ORUFI01G18770, ORUFI01G19620, ORUFI01G19630, ORUFI01G20520, ORUFI01G22430, ORUFI01G22540, ORUFI01G22630, ORUFI01G22670, ORUFI01G22740, ORUFI01G23580, ORUFI01G24370, ORUFI01G24660, ORUFI01G25100, ORUFI01G29260, ORUFI01G29280,
ORUFI01G29560, ORUFI01G29590, ORUFI01G30000, ORUFI01G30240, ORUFI01G31480, ORUFI01G31950, ORUFI01G32270, ORUFI01G32440, ORUFI01G32530, ORUFI01G32990, ORUFI01G33170, ORUFI01G33900, ORUFI01G33990, ORUFI01G34290, ORUFI01G34470, ORUFI01G34590, ORUFI01G34720, ORUFI01G35960, ORUFI01G36040, ORUFI01G36190, ORUFI01G36380, ORUFI01G39100, ORUFI01G39130, ORUFI01G39150, ORUFI01G39240,
ORUFI01G39430, ORUFI01G39710, ORUFI01G40070, ORUFI01G40330, ORUFI01G41070, ORUFI01G41980, ORUFI01G42020, ORUFI01G42470, ORUFI01G43410, ORUFI01G43560, ORUFI01G44080, ORUFI01G45230, ORUFI01G46030, ORUFI01G46420, ORUFI01G46440, ORUFI01G46800, ORUFI01G48120, ORUFI01G48180, ORUFI01G49340, ORUFI01G49430, ORUFI02G01340, ORUFI02G01750, ORUFI02G02900, ORUFI02G03950, ORUFI02G04460,
ORUFI02G04920, ORUFI02G05150, ORUFI02G06310, ORUFI02G07680, ORUFI02G08310, ORUFI02G09280, ORUFI02G12960, ORUFI02G13970, ORUFI02G14970, ORUFI02G15550, ORUFI02G16110, ORUFI02G16150, ORUFI02G16990, ORUFI02G18030, ORUFI02G18550, ORUFI02G18900, ORUFI02G19660, ORUFI02G19780, ORUFI02G19840, ORUFI02G20810, ORUFI02G21020, ORUFI02G21340, ORUFI02G21600, ORUFI02G21750, ORUFI02G23340,
ORUFI02G24220, ORUFI02G24230, ORUFI02G24770, ORUFI02G25560, ORUFI02G25570, ORUFI02G27640, ORUFI02G30910, ORUFI02G31250, ORUFI02G31640, ORUFI02G31700, ORUFI02G32080, ORUFI02G32620, ORUFI02G32770, ORUFI02G35180, ORUFI02G36940, ORUFI02G37170, ORUFI02G38760, ORUFI02G38890, ORUFI02G39290, ORUFI03G00010, ORUFI03G00060, ORUFI03G00070, ORUFI03G01910, ORUFI03G02390, ORUFI03G02540,
ORUFI03G05340, ORUFI03G05350, ORUFI03G07290, ORUFI03G07920, ORUFI03G08080, ORUFI03G08810, ORUFI03G08970, ORUFI03G09800, ORUFI03G10430, ORUFI03G12050, ORUFI03G15180, ORUFI03G15510, ORUFI03G16140, ORUFI03G16860, ORUFI03G17040, ORUFI03G17380, ORUFI03G17430, ORUFI03G17560, ORUFI03G17750, ORUFI03G17920, ORUFI03G17970, ORUFI03G18220, ORUFI03G18420, ORUFI03G18500, ORUFI03G19310,
ORUFI03G19340, ORUFI03G19570, ORUFI03G21940, ORUFI03G22070, ORUFI03G22250, ORUFI03G23060, ORUFI03G23200, ORUFI03G23370, ORUFI03G25020, ORUFI03G25110, ORUFI03G25520, ORUFI03G25530, ORUFI03G26320, ORUFI03G27890, ORUFI03G28240, ORUFI03G29480, ORUFI03G29650, ORUFI03G30360, ORUFI03G30480, ORUFI03G30560, ORUFI03G30570, ORUFI03G30760, ORUFI03G30880, ORUFI03G31740, ORUFI03G32240,
ORUFI03G32270, ORUFI03G32820, ORUFI03G32880, ORUFI03G32990, ORUFI03G34520, ORUFI03G34630, ORUFI03G34640, ORUFI03G34870, ORUFI03G35970, ORUFI03G37150, ORUFI03G37160, ORUFI03G37250, ORUFI03G37270, ORUFI03G37280, ORUFI03G38320, ORUFI03G38860, ORUFI03G39420, ORUFI03G39870, ORUFI03G40900, ORUFI03G41920, ORUFI03G41930, ORUFI03G42010, ORUFI03G42020, ORUFI03G42190, ORUFI03G42480,
ORUFI03G43340, ORUFI03G43500, ORUFI04G00910, ORUFI04G02050, ORUFI04G02500, ORUFI04G02840, ORUFI04G02900, ORUFI04G03720, ORUFI04G04340, ORUFI04G04660, ORUFI04G05050, ORUFI04G05350, ORUFI04G06190, ORUFI04G06630, ORUFI04G06670, ORUFI04G07140, ORUFI04G07500, ORUFI04G07880, ORUFI04G09400, ORUFI04G10480, ORUFI04G11910, ORUFI04G13770, ORUFI04G13900, ORUFI04G14470, ORUFI04G15140,
ORUFI04G15190, ORUFI04G16080, ORUFI04G16490, ORUFI04G16680, ORUFI04G18130, ORUFI04G19580, ORUFI04G19870, ORUFI04G20710, ORUFI04G21320, ORUFI04G21740, ORUFI04G23030, ORUFI04G23200, ORUFI04G23480, ORUFI04G23980, ORUFI04G24330, ORUFI04G24910, ORUFI04G25370, ORUFI04G25520, ORUFI04G26300, ORUFI04G26770, ORUFI04G27580, ORUFI04G27880, ORUFI04G28270, ORUFI04G28280, ORUFI04G30090,
ORUFI04G30820, ORUFI04G31000, ORUFI04G31230, ORUFI04G31400, ORUFI04G31870, ORUFI04G32080, ORUFI04G32360, ORUFI04G32610, ORUFI04G32620, ORUFI05G00270, ORUFI05G00320, ORUFI05G00770, ORUFI05G01070, ORUFI05G02330, ORUFI05G03110, ORUFI05G03430, ORUFI05G05090, ORUFI05G05950, ORUFI05G07340, ORUFI05G07540, ORUFI05G07550, ORUFI05G07970, ORUFI05G08480, ORUFI05G09550, ORUFI05G10280,
ORUFI05G10340, ORUFI05G10440, ORUFI05G10950, ORUFI05G12080, ORUFI05G12830, ORUFI05G12840, ORUFI05G13920, ORUFI05G14760, ORUFI05G15440, ORUFI05G15970, ORUFI05G16070, ORUFI05G17330, ORUFI05G18060, ORUFI05G18710, ORUFI05G18720, ORUFI05G18890, ORUFI05G19600, ORUFI05G19630, ORUFI05G19840, ORUFI05G20150, ORUFI05G20400, ORUFI05G20670, ORUFI05G20730, ORUFI05G21870, ORUFI05G22950,
ORUFI05G23900, ORUFI05G24090, ORUFI05G24240, ORUFI05G25170, ORUFI05G26570, ORUFI05G27140, ORUFI05G27500, ORUFI05G27510, ORUFI05G28090, ORUFI05G28300, ORUFI05G29780, ORUFI06G00050, ORUFI06G01130, ORUFI06G01250, ORUFI06G01290, ORUFI06G01320, ORUFI06G01500, ORUFI06G01620, ORUFI06G02240, ORUFI06G02310, ORUFI06G02850, ORUFI06G03920, ORUFI06G03970, ORUFI06G04570, ORUFI06G04580,
ORUFI06G05120, ORUFI06G05370, ORUFI06G05830, ORUFI06G06410, ORUFI06G07460, ORUFI06G07860, ORUFI06G08690, ORUFI06G09510, ORUFI06G10420, ORUFI06G10940, ORUFI06G11920, ORUFI06G13210, ORUFI06G13440, ORUFI06G16180, ORUFI06G16470, ORUFI06G17790, ORUFI06G18220, ORUFI06G18810, ORUFI06G18830, ORUFI06G19800, ORUFI06G20390, ORUFI06G20470, ORUFI06G20730, ORUFI06G21060, ORUFI06G21260,
ORUFI06G22350, ORUFI06G23750, ORUFI06G23900, ORUFI06G24750, ORUFI06G25520, ORUFI06G25530, ORUFI06G26170, ORUFI06G26320, ORUFI06G27380, ORUFI06G28940, ORUFI06G28990, ORUFI06G29400, ORUFI06G29440, ORUFI06G29580, ORUFI06G29830, ORUFI06G30120, ORUFI07G00890, ORUFI07G00960, ORUFI07G01990, ORUFI07G02180, ORUFI07G03290, ORUFI07G03630, ORUFI07G04420, ORUFI07G04520, ORUFI07G05050,
ORUFI07G05230, ORUFI07G05270, ORUFI07G06260, ORUFI07G07130, ORUFI07G07810, ORUFI07G08390, ORUFI07G09110, ORUFI07G10480, ORUFI07G10500, ORUFI07G11240, ORUFI07G12520, ORUFI07G13320, ORUFI07G13990, ORUFI07G14850, ORUFI07G15260, ORUFI07G16870, ORUFI07G16880, ORUFI07G17880, ORUFI07G17920, ORUFI07G18450, ORUFI07G20510, ORUFI07G21180, ORUFI07G21880, ORUFI07G21890, ORUFI07G22570,
ORUFI07G23950, ORUFI07G26390, ORUFI07G26510, ORUFI07G27550, ORUFI07G28030, ORUFI07G28110, ORUFI07G28420, ORUFI08G00620, ORUFI08G00810, ORUFI08G00920, ORUFI08G01430, ORUFI08G02260, ORUFI08G03030, ORUFI08G04440, ORUFI08G05160, ORUFI08G05320, ORUFI08G07560, ORUFI08G08890, ORUFI08G08940, ORUFI08G09520, ORUFI08G09570, ORUFI08G09600, ORUFI08G09930, ORUFI08G11810, ORUFI08G12320,
ORUFI08G13910, ORUFI08G15930, ORUFI08G15940, ORUFI08G16770, ORUFI08G19390, ORUFI08G20180, ORUFI08G20400, ORUFI08G20790, ORUFI08G22030, ORUFI08G22690, ORUFI08G23400, ORUFI08G23830, ORUFI08G24450, ORUFI08G24460, ORUFI08G25300, ORUFI08G25620, ORUFI08G26380, ORUFI09G00020, ORUFI09G00100, ORUFI09G00110, ORUFI09G01160, ORUFI09G01820, ORUFI09G03490, ORUFI09G05540, ORUFI09G06440,
ORUFI09G07290, ORUFI09G08840, ORUFI09G09150, ORUFI09G11380, ORUFI09G12000, ORUFI09G12410, ORUFI09G12760, ORUFI09G12820, ORUFI09G14460, ORUFI09G14680, ORUFI09G14690, ORUFI09G14760, ORUFI09G14890, ORUFI09G15550, ORUFI09G15560, ORUFI09G15570, ORUFI09G16010, ORUFI09G18090, ORUFI09G18300, ORUFI09G20450, ORUFI10G02340, ORUFI10G04390, ORUFI10G04400, ORUFI10G05110, ORUFI10G06700,
ORUFI10G07760, ORUFI10G08790, ORUFI10G09280, ORUFI10G09290, ORUFI10G09390, ORUFI10G09980, ORUFI10G11700, ORUFI10G14850, ORUFI10G14920, ORUFI10G15150, ORUFI10G15450, ORUFI10G15500, ORUFI10G16190, ORUFI10G16260, ORUFI10G18600, ORUFI10G19110, ORUFI10G20100, ORUFI10G20450, ORUFI10G20960, ORUFI11G00360, ORUFI11G00590, ORUFI11G05160, ORUFI11G05590, ORUFI11G05980, ORUFI11G06290,
ORUFI11G07990, ORUFI11G08400, ORUFI11G10200, ORUFI11G10720, ORUFI11G12670, ORUFI11G14440, ORUFI11G16580, ORUFI11G16920, ORUFI11G17410, ORUFI11G17910, ORUFI11G18530, ORUFI11G19040, ORUFI11G19510, ORUFI11G21210, ORUFI11G21220, ORUFI11G22950, ORUFI11G25540, ORUFI12G00710, ORUFI12G02140, ORUFI12G02520, ORUFI12G02710, ORUFI12G04060, ORUFI12G04420, ORUFI12G05860, ORUFI12G07670,
ORUFI12G07910, ORUFI12G10280, ORUFI12G10450, ORUFI12G10920, ORUFI12G13520, ORUFI12G14050, ORUFI12G14740, ORUFI12G15280, ORUFI12G15470, ORUFI12G16500, ORUFI12G17330, ORUFI12G18290, ORUFI12G19510, ORUFI12G19520, ORUFI12G21220, ORUFI12G21230, ORUFI12G21560, ORUFI12G22320
